# Phytohormone action > signalling peptides > NCRP (non-cysteine-rich-peptide) category > IDL-peptide activity > IDA/IDL-precursor polypeptide

Organism: Avicennia marina
Source: MapMan bin assignment (PLAZA 5.0)

Genes assigned to this bin (1):
- MSTRG.27272

Identifier: 11.10.1.5.1
Parent bin: Phytohormone action > signalling peptides > NCRP (non-cysteine-rich-peptide) category > IDL-peptide activity
